RIG-I-like receptor signaling pathway - Falco peregrinus (peregrine falcon)
KEGG pathway fpg04622
Organism: Falco peregrinus (peregrine falcon) (Eukaryotes > Animals > Birds > Falconiformes)
Projected from a reference pathway through KEGG orthologs, so not all of it need apply to this organism.
Class: Organismal Systems > Immune system

Specific families of pattern recognition receptors are responsible for detecting viral pathogens and generating innate immune responses. Non-self RNA appearing in a cell as a result of intracellular viral replication is recognized by a family of cytosolic RNA helicases termed RIG-I-like receptors (RLRs). The RLR proteins include RIG-I, MDA5, and LGP2 and are expressed in both immune and nonimmune cells. Upon recognition of viral nucleic acids, RLRs recruit specific intracellular adaptor proteins to initiate signaling pathways that lead to the synthesis of type I interferon and other inflammatory cytokines, which are important for eliminating viruses.

Genes:
- RIGI (101917977): DExD/H-box helicase 58 [K12646; EC 5.6.2.6]
- IFIH1 (101916011): interferon induced with helicase [K12647; EC 5.6.2.6]
